Organism: Ananas comosus
Source: PineappleCyc enzyme list, placed on PMN pathways by enzyme name (computationally predicted pathway/genome database)

Steps:
1. D-ribose 5-phosphate + ATP => H+ + 5-phospho-α-D-ribose 1-diphosphate + AMP (EC 2.7.6.1)
   enzyme: ribose-phosphate diphosphokinase, encoded by Aco018842, Aco019203, Aco019205, Aco013209, Aco020331

Genes (5): Aco018842, Aco019203, Aco019205, Aco013209, Aco020331

This is the pathway PRPP biosynthesis

Identifier: PWY0-662
Synonyms: 5-phosphoribosyl 1-pyrophosphate biosynthesis
Pathway class: Sugar Phosphate Biosynthesis
Linked pathways: D-ribose 5-phosphate -> pentose phosphate pathway (non-oxidative branch) -> ribose phosphorylation
Evidence in the reference record: experimental

Summary (from the reference record of this pathway):
General background: Phosphoribosyl-α-1-diphosphate (PRPP) is the starting point for the de novo biosynthesis of purines (see DENOVOPURINE3-PWY, superpathway of purine nucleotides de novo biosynthesis I) and histidine biosynthesis and is the phosphoribosyl donor involved in the biosynthesis and salvage of pyrimidines (see UMP biosynthesis, pyrimidine salvage pathway) and tryptophan biosynthesis. Therefore PRPP synthases catalyzing PRPP are believed to be essential for all free living organisms [PMID 15820655]. PRPP may be synthesized from ribose 5-phosphate by PRPP synthase or, alternately, by the enzymes phosphopentomutase, ribose 1-phosphokinase (putative), and ribose 1,5-bisphosphokinase as shown in E. coli [PMID 12700258]. About the pathway: The PRPP synthases catalyzing the formation of PRPP from ribose 5-phosphate (RPP) can be divided into two classes. Class 1 comprises the 'classical' PRPP synthases requiring inorganic phosphate (Pi) for maximal activity. Class 2 is a recently discovered novel group of PRPP synthases which do not need Pi for activity, exhibit a low specificity for diphosphoryl donors and lack allosteric regulation [PMID 11278632] [PMID 11604537]. The genes encoding four isoforms of 5-phospho-D-ribosyl alpha-1-diphosphate synthase, i.e. PRPP synthases 1 to 4 have been identified in Arabidopsis thaliana and partially characterized. PRPP synthases 1 and 2 belong to the classic class I and reach maximal activity only when provided with Pi whereas PRPP synthases 3 and 4 were independent of Pi for activity [PMID 10082968]. The occurrence of those two classes of PRPP synthases in plants has been discussed as a functional redundancy that may support the PRPP formation over a wide range and more independent of intracellular Pi concentrations.
